Pathway: Nucleotide excision repair - Teredinibacter turnerae
KEGG pathway ttu03420
Organism: Teredinibacter turnerae (Prokaryotes > Bacteria > other Gammaproteobacteria > Teredinibacter)
Derived from the reference map by orthology, which does not show that the pathway is active here.
Class: Genetic Information Processing > Replication and repair

Nucleotide excision repair (NER) is a mechanism to recognize and repair bulky DNA damage caused by compounds, environmental carcinogens, and exposure to UV-light. In humans hereditary defects in the NER pathway are linked to at least three diseases: xeroderma pigmentosum (XP), Cockayne syndrome (CS), and trichothiodystrophy (TTD). The repair of damaged DNA involves at least 30 polypeptides within two different sub-pathways of NER known as transcription-coupled repair (TCR-NER) and global genome repair (GGR-NER). TCR refers to the expedited repair of lesions located in the actively transcribed strand of genes by RNA polymerase II (RNAP II). In GGR-NER the first step of damage recognition involves XPC-hHR23B complex together with XPE complex (in prokaryotes, uvrAB complex). The following steps of GGR-NER and TCR-NER are similar.

## Genes
  mfd (TERTU_1948): transcription-repair coupling factor [K03723; EC 5.6.2.4]
  uvrA (TERTU_0942): excinuclease ABC, A subunit [K03701]
  uvrB (TERTU_2424): excinuclease ABC, B subunit [K03702]
  uvrC (TERTU_2407): excinuclease ABC, C subunit [K03703]
  uvrD_2 (TERTU_4660): DNA helicase II [K03657; EC 5.6.2.4]
  polA (TERTU_0069): DNA polymerase I [K02335; EC 2.7.7.7]
  ligA (TERTU_1882): DNA ligase, NAD-dependent [K01972; EC 6.5.1.2]
  TERTU_3456: conserved hypothetical protein [K10844; EC 5.6.2.3]
